Organism: Chenopodium quinoa
Source: MapMan bin assignment (PLAZA 5.0)

Genes assigned to this bin (2):
- LOC110719074 (protein ABC transporter 1, mitochondrial-like)
- AUR62035184

MapMan bin: Coenzyme metabolism > prenylquinone biosynthesis > accessory protein activities > ABC1-type kinase (COQ8)
Identifier: 7.8.5.2
Parent bin: Coenzyme metabolism > prenylquinone biosynthesis > accessory protein activities
